Folate biosynthesis in Candidatus Portiera aleyrodidarum BT-B-HRs
Subsystem of KBase model GCF_000300075.1, a genome-scale metabolic model of Candidatus Portiera aleyrodidarum BT-B-HRs. It holds 6 reactions and 1 gene.
The model file names no subsystems; reactions are grouped by the subsystem or pathway that their identifiers have in BiGG, VMH, KEGG or MetaCyc, so a group may be only a fragment of its pathway.

reaction | equation | compartment | EC | gene rule | PMID
chorismate:L-glutamine aminotransferase | L-Glutamine + Chorismate <-> L-Glutamate + ADC | cytosol | 2.6.1.85 | C530_RS01250 | -
7,8-dihydropteroate:L-glutamate ligase (ADP-forming) | ATP + L-Glutamate + Dihydropteroate -> ADP + Phosphate + H+ + Dihydrofolate | cytosol | 6.3.2.12, 6.3.2.17 | - | -
4-amino-4-deoxychorismate pyruvate-lyase | ADC -> Pyruvate + H+ + ABEE | cytosol | 4.1.3.38 | - | -
2-amino-4-hydroxy-6-hydroxymethyl-7,8-dihydropteridine:4-aminobenzoate 2-amino-4-hydroxydihydropteridine-6-methenyltransferase | ABEE + 6-hydroxymethyl dihydropterin -> H2O + Dihydropteroate | cytosol | 2.5.1.15 | - | -
2-Amino-4-hydroxy-6-(erythro-1,2,3-trihydroxypropyl) dihydropteridine triphosphate phosphohydrolase (alkaline optimum) | 3 H2O + 7,8-Dihydroneopterin 3'-triphosphate -> 3 Phosphate + 3 H+ + Dihydroneopterin | cytosol | 3.1.3.1 | - | -
2-amino-4-hydroxy-6-(D-erythro-1,2,3-trihydroxypropyl)-7,8-dihydropteridine glycolaldehyde-lyase | Dihydroneopterin -> Glycolaldehyde + 6-hydroxymethyl dihydropterin | cytosol | 4.1.2.25 | - | -